A KEGG organism pathway
Organism: Salinirubellus salinus (Prokaryotes > Archaea > Methanobacteriota > Salinirubellus)
Genes are placed on KEGG's reference pathway by orthology. The organism may not use every step.

[Reaction sequence 1 (genes listed for only part of it)]
1. Acetyl-CoA <=> Acetoacetyl-CoA. 2 Acetyl-CoA <=> CoA + Acetoacetyl-CoA (R00238, EC 2.3.1.9). Catalysed by acetyl-CoA C-acetyltransferase: N0B31_00985, N0B31_01015, N0B31_05295, N0B31_07740, N0B31_14370, N0B31_14775, N0B31_19365, N0B31_20425.
2. Acetoacetyl-CoA + Acetyl-CoA => (S)-3-Hydroxy-3-methylglutaryl-CoA. (S)-3-Hydroxy-3-methylglutaryl-CoA + CoA <=> Acetyl-CoA + H2O + Acetoacetyl-CoA (R01978, EC 2.3.3.10). Catalysed by hydroxymethylglutaryl-CoA synthase: N0B31_04140.
3. (S)-3-Hydroxy-3-methylglutaryl-CoA => Acetoacetate + Acetyl-CoA. (S)-3-Hydroxy-3-methylglutaryl-CoA <=> Acetyl-CoA + Acetoacetate (R01360, EC 4.1.3.4). Catalysed by hydroxymethylglutaryl-CoA lyase: N0B31_20615.
4. Acetoacetate <=> (R)-3-Hydroxybutanoate. (R)-3-Hydroxybutanoate + NAD+ <=> Acetoacetate + NADH + H+ (R01361, EC 1.1.1.30). Catalysed by 3-hydroxybutyrate dehydrogenase: N0B31_03730, N0B31_06475.
5. From the product of step 3: Acetoacetate => Acetone. Reaction R01366. No gene is listed for this step.

[Reaction sequence 2 (genes listed for only part of it)]
1. L-Glutamate => 4-Aminobutanoate. Reaction R00261. No gene is listed for this step.
2. 4-Aminobutanoate <=> Succinate semialdehyde. 4-Aminobutanoate + 2-Oxoglutarate <=> Succinate semialdehyde + L-Glutamate (R01648, EC 2.6.1.19). Catalysed by 4-aminobutyrate aminotransferase: N0B31_08535, N0B31_14640.
3. Succinate semialdehyde => Succinate. Succinate semialdehyde + NAD+ + H2O <=> Succinate + NADH + H+ (R00713, EC 1.2.1.16). Catalysed by succinate-semialdehyde dehydrogenase / glutarate-semialdehyde dehydrogenase: N0B31_09655, N0B31_15935. Alternatively: Succinate semialdehyde + NADP+ + H2O <=> Succinate + NADPH + H+ (R00714, EC 1.2.1.16, 1.2.1.79). Catalysed by succinate-semialdehyde dehydrogenase / glutarate-semialdehyde dehydrogenase: N0B31_09655, N0B31_15935.

[Further reactions]
  Succinate <=> Fumarate. Quinone + Succinate <=> Hydroquinone + Fumarate (R02164, EC 1.3.5.1). Catalysed by succinate dehydrogenase flavoprotein subunit: N0B31_07305, N0B31_09710; succinate dehydrogenase iron-sulfur subunit: N0B31_07310; succinate dehydrogenase cytochrome b subunit: sdhC (N0B31_07320); succinate dehydrogenase membrane anchor subunit: N0B31_07315.
  Pyruvate => (S)-2-Acetolactate. (S)-2-Acetolactate + CO2 <=> 2 Pyruvate (R00226, EC 2.2.1.6). Catalysed by acetolactate synthase I/II/III large subunit: ilvB (N0B31_08410), N0B31_14215; acetolactate synthase I/III small subunit: ilvN (N0B31_08405).
  Diacetyl => (S)-Acetoin. Diacetyl + NADH + H+ <=> (S)-Acetoin + NAD+ (R09078, EC 1.1.1.304). Catalysed by meso-butanediol dehydrogenase / (S,S)-butanediol dehydrogenase / diacetyl reductase: N0B31_20850.
  (S)-Acetoin <=> (S,S)-Butane-2,3-diol. (S,S)-Butane-2,3-diol + NAD+ <=> (S)-Acetoin + NADH + H+ (R03707, EC 1.1.1.76). Catalysed by meso-butanediol dehydrogenase / (S,S)-butanediol dehydrogenase / diacetyl reductase: N0B31_20850.
  Pyruvate => Acetyl-CoA. 2 Reduced ferredoxin + Acetyl-CoA + CO2 + 2 H+ <=> 2 Oxidized ferredoxin + Pyruvate + CoA (R01196, EC 1.2.7.1, 1.2.7.11). Catalysed by pyruvate ferredoxin oxidoreductase alpha subunit: N0B31_10125, N0B31_14795; pyruvate ferredoxin oxidoreductase beta subunit: N0B31_10130, N0B31_14800; 2-oxoglutarate/2-oxoacid ferredoxin oxidoreductase subunit alpha: N0B31_06615; 2-oxoglutarate/2-oxoacid ferredoxin oxidoreductase subunit beta: N0B31_06610.
  Crotonoyl-CoA <=> (S)-3-Hydroxybutanoyl-CoA. (S)-3-Hydroxybutanoyl-CoA <=> Crotonoyl-CoA + H2O (R03026, EC 4.2.1.150). Catalysed by short-chain-enoyl-CoA hydratase: N0B31_03090.
  (S)-3-Hydroxybutanoyl-CoA <=> Acetoacetyl-CoA. (S)-3-Hydroxybutanoyl-CoA + NADP+ <=> Acetoacetyl-CoA + NADPH + H+ (R01976, EC 1.1.1.157). Catalysed by 3-hydroxybutyryl-CoA dehydrogenase: N0B31_03635.
  (R)-3-Hydroxybutanoyl-CoA <=> Poly-beta-hydroxybutyrate. n (R)-3-Hydroxybutanoyl-CoA <=> Poly-beta-hydroxybutyrate + n CoA (R04254, EC 2.3.1.304). Catalysed by poly[(R)-3-hydroxyalkanoate] polymerase subunit PhaC: phaC (N0B31_17040); poly[(R)-3-hydroxyalkanoate] polymerase subunit PhaE: N0B31_17045.
  Maleic acid <=> Fumarate (R01087, EC 5.2.1.1). Catalysed by maleate isomerase: N0B31_20355.
  Succinyl-CoA <=> Succinate. Succinyl-CoA + Acetate <=> Acetyl-CoA + Succinate (R10343, EC 2.8.3.18). Catalysed by succinyl-CoA:acetate CoA-transferase: N0B31_11005, N0B31_20440.
  meso-2,3-Butanediol <=> (R)-Acetoin. meso-2,3-Butanediol + NAD+ <=> (R)-Acetoin + NADH + H+ (R10505, EC 1.1.1.-). Catalysed by meso-butanediol dehydrogenase / (S,S)-butanediol dehydrogenase / diacetyl reductase: N0B31_20850.

[Compounds on the reference map, across all species]
Pyruvate; Acetyl-CoA; L-Glutamate; 2-Oxoglutarate; Succinate; Succinyl-CoA; Fumarate; Methanol; Butanoyl-CoA; Acetoacetate; Acetone; Succinate semialdehyde; Butanoic acid; Acetoacetyl-CoA; 4-Aminobutanoate; (S)-3-Hydroxy-3-methylglutaryl-CoA; (R)-Malate; Diacetyl; (R)-Acetoin; Crotonoyl-CoA; 4-Hydroxybutanoic acid; (R)-3-Hydroxybutanoate; (S)-3-Hydroxybutanoyl-CoA; Maleic acid; Butanal; (S)-Acetoin; Propan-2-ol; Vinylacetyl-CoA; Glutaconyl-1-CoA; Butanoylphosphate; 2-Hydroxyglutarate; (R,R)-Butane-2,3-diol; (S,S)-Butane-2,3-diol; 2-Hydroxyglutaryl-CoA; (R)-3-Hydroxybutanoyl-CoA; (R)-3-((R)-3-Hydroxybutanoyloxy)butanoate; (S)-2-Acetolactate; 1-Butanol; Poly-beta-hydroxybutyrate; 3-Butynoate; 3-Butyn-1-al; 3-Butyn-1-ol; 4-Hydroxybutyryl-CoA; Methyl acetate; meso-2,3-Butanediol; Propane; Butane

The pathway described above: Butanoate metabolism - Salinirubellus salinus
KEGG pathway ssai00650
Class: Metabolism > Carbohydrate metabolism

[Related pathways]
  Glycolysis / Gluconeogenesis; Citrate cycle (TCA cycle); Alanine, aspartate and glutamate metabolism; Arginine and proline metabolism; Pyruvate metabolism; Vitamin B6 metabolism
